AGORA2 Vibrio sinaloensis DSM 21326: Tetrahydrobiopterin metabolism
Organism: Vibrio sinaloensis DSM 21326
4 reactions and 3 genes.

1. GTP Cyclohydrolase I (GTPCI), EC 3.5.4.16
   GTP + H2O => 7,8-dihydroneopterin 3-triphosphate(4-) + Formate + H+  (cytosol)
   Genes: RH45_RS08185

2. Tetrahydrobiopterin-4A-Carbinolamine Dehydratase (THBPT4ACAMDASE)
   4a-hydroxytetrahydrobiopterin => 6,7-dihydrobiopterin + H2O  (cytosol)
   Genes: RH45_RS14660

3. 6, 7-Dihydropteridine Reductase (DHPR), EC 1.5.1.34
   6,7-dihydrobiopterin + H+ + NADH => NAD+ + 5,6,7,8-tetrahydrobiopterin  (cytosol)
   Genes: RH45_RS04325

4. NADPH:6, 7-Dihydropteridine Oxidoreductase Ec:1.5.1.34 (r0398)
   6,7-dihydrobiopterin + H+ + NADPH => NADP+ + 5,6,7,8-tetrahydrobiopterin  (cytosol)
   Genes: RH45_RS04325